MapMan bin: Redox homeostasis > thiol-based redox regulation
Species: Brassica oleracea
Database: MapMan bin assignment (PLAZA 5.0)
Identifier: 10.4
Parent bin: Redox homeostasis
Child terms with annotated genes: Redox homeostasis > thiol-based redox regulation > thioredoxin reductase activities (11); Redox homeostasis > thiol-based redox regulation > peroxiredoxin activities (13); Redox homeostasis > thiol-based redox regulation > thioredoxin activities (41); Redox homeostasis > thiol-based redox regulation > methionine sulfoxide reductase activities (15)

Redox homeostasis > thiol-based redox regulation > thioredoxin reductase activities (11):
- BolC2t12138H
- BolC3t12965H
- BolC3t15159H
- BolC3t18097H
- BolC3t20146H
- BolC3t20311H
- BolC4t21926H
- BolC4t26254H
- BolC7t40546H
- BolC7t46539H
- BolC9t54228H

Redox homeostasis > thiol-based redox regulation > peroxiredoxin activities (13):
BolC1t05303H, BolC2t08307H, BolC3t16771H, BolC3t19018H, BolC4t25571H, BolC5t32296H, BolC5t34295H, BolC5t34780H, BolC6t37315H, BolC6t39024H, BolC8t50438H, BolC9t56591H, BolC9t59797H

Redox homeostasis > thiol-based redox regulation > thioredoxin activities (41):
BolC8t52349H, BolC1t02125H, BolC6t37085H, BolC6t35255H, BolC5t34710H, BolC1t00946H, BolC5t35070H, BolC8t52522H, BolC1t00763H, BolC1t03656H, BolC7t45033H, BolC7t44613H, BolC1t05590H, BolC6t37527H, BolC6t40121H, BolC3t16670H, BolC4t25199H, BolC1t05881H, BolC1t03362H, BolC5t34580H, BolC6t39442H, BolC7t45127H, BolC5t31755H, BolC4t24180H, BolC6t38767H,
BolC9t59750H, BolC6t40041H, BolC4t27755H, BolC5t33578H, BolC8t50251H, BolC7t46174H, BolC8t50794H, BolC6t38768H, BolC5t29427H, BolC2t06751H, BolC9t55454H, BolC6t38765H, BolC2t09357H, BolC5t30524H, BolC9t60001H, BolC6t35646H

Redox homeostasis > thiol-based redox regulation > methionine sulfoxide reductase activities (15):
BolC3t15959H, BolC6t36016H, BolC7t45639H, BolC9t54263H, BolC3t12909H, BolC3t12911H, BolC1t01540H, BolC7t45892H, BolC3t12908H, BolC7t45057H, BolC3t12910H, BolC9t59702H, BolC9t56145H, BolC1t01984H, BolC9t59703H
